Purine biosynthesis in Niabella soli DSM 19437

Genome GCF_000243115.2 (Bacteroidota); 17 of 20 orthologous groups present.

- PurF, Glutamine phosphoribosylpyrophosphate amidotransferase (COG0034; EC 2.4.2.14): NIASO_RS12920 (WP_008586448.1, 615 aa)
- PurD, Phosphoribosylamine-glycine ligase (COG0151; EC 6.3.4.13): NIASO_RS12040 (WP_008586148.1, 424 aa)
- PurN, Folate-dependent phosphoribosylglycinamide formyltransferase (COG0299; EC 2.1.2.2): NIASO_RS13270 (WP_008586567.1, 190 aa)
- PurU, Formyltetrahydrofolate hydrolase (COG0788; EC 3.5.1.10): NIASO_RS01080 (WP_008582148.1, 277 aa)
- PurL1, Phosphoribosylformylglycinamidine (FGAM) synthase, synthetase domain (COG0046; EC 6.3.5.3): NIASO_RS00095 (WP_008582374.1, 742 aa)
- PurL2, Phosphoribosylformylglycinamidine (FGAM) synthase, glutamine amidotransferase domain (COG0047; EC 6.3.5.3): NIASO_RS10450 (WP_008585615.1, 237 aa)
- PurS, Phosphoribosylformylglycinamidine (FGAM) synthase, PurS subunit (COG1828; EC 6.3.5.3): NIASO_RS02790 (WP_008583675.1, 81 aa)
- PurM, Phosphoribosylaminoimidazole (AIR) synthetase (COG0150; EC 6.3.3.1): NIASO_RS04445 (WP_008583145.1, 389 aa)
- PurK, Phosphoribosylaminoimidazole carboxylase (NCAIR synthetase) (COG0026; EC 6.3.4.18): NIASO_RS00605 (WP_008582221.1, 377 aa)
- PurE, Phosphoribosylcarboxyaminoimidazole (NCAIR) mutase (COG0041; EC 5.4.99.18): NIASO_RS01095 (WP_008582142.1, 172 aa)
- PurC, Phosphoribosylaminoimidazole-succinocarboxamide (SAICAR) synthase (COG0152; EC 6.3.2.6): NIASO_RS06265 (WP_025298752.1, 306 aa)
- PurB, Adenylosuccinate lyase (COG0015; EC 4.3.2.2): NIASO_RS04825 (WP_008583016.1, 445 aa)
- PurH, Phosphoribosylaminoimidazolecarboxamide formyltransferase (AICAR transformylase) (COG0138; EC 2.1.2.3): NIASO_RS12375 (WP_008586266.1, 507 aa)
- PurA, Adenylosuccinate synthase (COG0104; EC 6.3.4.4): NIASO_RS07745 (WP_008584623.1, 420 aa)
- GuaB, IMP dehydrogenase/GMP reductase (COG0516; EC 1.1.1.205): NIASO_RS17010 (WP_008587973.1, 498 aa)
- GuaA1, GMP synthase, glutamine amidotransferase domain (COG0518; EC 6.3.5.2): NIASO_RS03360 (WP_008581738.1, 231 aa), NIASO_RS05880 (WP_008585250.1, 282 aa), NIASO_RS10935 (WP_008585780.1, 511 aa)
- GuaA2, GMP synthase, PP-ATPase domain/subunit (COG0519; EC 6.3.5.2): NIASO_RS10935 (WP_008585780.1, 511 aa)
Not found in this genome: PurT (COG0027), PurP (COG1759), PurO (COG3363)
